Pathway: Aminoacyl-tRNA biosynthesis - Sphingopyxis granuli
KEGG pathway sgi00970
Organism: Sphingopyxis granuli (Prokaryotes > Bacteria > Alphaproteobacteria > Sphingopyxis)
Projected from a reference pathway through KEGG orthologs, so not all of it need apply to this organism.
Class: Genetic Information Processing > Translation

[Reactions]
* L-Tyrosine => L-Tyrosyl-tRNA(Tyr). ATP + L-Tyrosine + tRNA(Tyr) <=> AMP + Diphosphate + L-Tyrosyl-tRNA(Tyr) (R02918, EC 6.1.1.1). Catalysed by tyrosyl-tRNA synthetase: tyrS (SGRAN_3162).
* L-Alanine => L-Alanyl-tRNA. ATP + L-Alanine + tRNA(Ala) <=> AMP + Diphosphate + L-Alanyl-tRNA (R03038, EC 6.1.1.7). Catalysed by alanyl-tRNA synthetase: alaS (SGRAN_2702).
* L-Arginine => L-Arginyl-tRNA(Arg). ATP + L-Arginine + tRNA(Arg) <=> AMP + Diphosphate + L-Arginyl-tRNA(Arg) (R03646, EC 6.1.1.19). Catalysed by arginyl-tRNA synthetase: argS (SGRAN_1914).
* L-Asparaginyl-tRNA(Asn) => L-Aspartyl-tRNA(Asn). L-Asparaginyl-tRNA(Asn) + L-Glutamate + Orthophosphate + ADP <=> L-Aspartyl-tRNA(Asn) + L-Glutamine + ATP + H2O (R04212, EC 6.3.5.6). Catalysed by aspartyl-tRNA(Asn)/glutamyl-tRNA(Gln) amidotransferase subunit A: gatA (SGRAN_2614); aspartyl-tRNA(Asn)/glutamyl-tRNA(Gln) amidotransferase subunit B: gatB (SGRAN_2613); aspartyl-tRNA(Asn)/glutamyl-tRNA(Gln) amidotransferase subunit C: gatC (SGRAN_2615).
* L-Cysteine => L-Cysteinyl-tRNA(Cys). ATP + L-Cysteine + tRNA(Cys) <=> AMP + Diphosphate + L-Cysteinyl-tRNA(Cys) (R03650, EC 6.1.1.16). Catalysed by cysteinyl-tRNA synthetase: cysS (SGRAN_1244).
* Glutaminyl-tRNA => L-Glutamyl-tRNA(Gln). Glutaminyl-tRNA + L-Glutamate + Orthophosphate + ADP <=> L-Glutamyl-tRNA(Gln) + L-Glutamine + ATP + H2O (R03905, EC 6.3.5.7). Catalysed by aspartyl-tRNA(Asn)/glutamyl-tRNA(Gln) amidotransferase subunit A: gatA; aspartyl-tRNA(Asn)/glutamyl-tRNA(Gln) amidotransferase subunit B: gatB; aspartyl-tRNA(Asn)/glutamyl-tRNA(Gln) amidotransferase subunit C: gatC.
* Glycine => Glycyl-tRNA(Gly). ATP + Glycine + tRNA(Gly) <=> AMP + Diphosphate + Glycyl-tRNA(Gly) (R03654, EC 6.1.1.14). Catalysed by glycyl-tRNA synthetase alpha chain: glyQ (SGRAN_1828); glycyl-tRNA synthetase beta chain: glyS (SGRAN_1829).
* L-Histidine => L-Histidyl-tRNA(His). ATP + L-Histidine + tRNA(His) <=> AMP + Diphosphate + L-Histidyl-tRNA(His) (R03655, EC 6.1.1.21). Catalysed by histidyl-tRNA synthetase: hisS (SGRAN_3734).
* L-Isoleucine => L-Isoleucyl-tRNA(Ile). ATP + L-Isoleucine + tRNA(Ile) <=> AMP + Diphosphate + L-Isoleucyl-tRNA(Ile) (R03656, EC 6.1.1.5). Catalysed by isoleucyl-tRNA synthetase: ileS (SGRAN_3908).
* L-Leucine => L-Leucyl-tRNA. ATP + L-Leucine + tRNA(Leu) <=> AMP + Diphosphate + L-Leucyl-tRNA (R03657, EC 6.1.1.4). Catalysed by leucyl-tRNA synthetase: leuS (SGRAN_0392).
* L-Lysine => L-Lysyl-tRNA. ATP + L-Lysine + tRNA(Lys) <=> AMP + Diphosphate + L-Lysyl-tRNA (R03658, EC 6.1.1.6). Catalysed by lysyl-tRNA synthetase, class I: lysS (SGRAN_3042).
* L-Methionine => L-Methionyl-tRNA. ATP + L-Methionine + tRNA(Met) <=> AMP + Diphosphate + L-Methionyl-tRNA (R03659, EC 6.1.1.10). Catalysed by methionyl-tRNA synthetase: metG (SGRAN_2216).
* L-Methionyl-tRNA + 10-Formyltetrahydrofolate <=> Tetrahydrofolate + N-Formylmethionyl-tRNA (R03940, EC 2.1.2.9). Catalysed by methionyl-tRNA formyltransferase: fmt (SGRAN_1686).
* L-Phenylalanine => L-Phenylalanyl-tRNA(Phe). ATP + L-Phenylalanine + tRNA(Phe) <=> AMP + Diphosphate + L-Phenylalanyl-tRNA(Phe) (R03660, EC 6.1.1.20). Catalysed by phenylalanyl-tRNA synthetase alpha chain: pheS (SGRAN_0332); phenylalanyl-tRNA synthetase beta chain: pheT (SGRAN_0331).
* L-Proline => L-Prolyl-tRNA(Pro). ATP + L-Proline + tRNA(Pro) <=> AMP + Diphosphate + L-Prolyl-tRNA(Pro) (R03661, EC 6.1.1.15). Catalysed by prolyl-tRNA synthetase: proS (SGRAN_2013).
* L-Serine => L-Seryl-tRNA(Ser). ATP + L-Serine + tRNA(Ser) <=> AMP + Diphosphate + L-Seryl-tRNA(Ser) (R03662, EC 6.1.1.11). Catalysed by seryl-tRNA synthetase: serS (SGRAN_1669).
* L-Threonine => L-Threonyl-tRNA(Thr). ATP + L-Threonine + tRNA(Thr) <=> AMP + Diphosphate + L-Threonyl-tRNA(Thr) (R03663, EC 6.1.1.3). Catalysed by threonyl-tRNA synthetase: thrS (SGRAN_1384).
* L-Tryptophan => L-Tryptophanyl-tRNA(Trp). ATP + L-Tryptophan + tRNA(Trp) <=> AMP + Diphosphate + L-Tryptophanyl-tRNA(Trp) (R03664, EC 6.1.1.2). Catalysed by tryptophanyl-tRNA synthetase: trpS (SGRAN_0731).
* L-Valine => L-Valyl-tRNA(Val). ATP + L-Valine + tRNA(Val) <=> AMP + Diphosphate + L-Valyl-tRNA(Val) (R03665, EC 6.1.1.9). Catalysed by valyl-tRNA synthetase: valS (SGRAN_2387).
* L-Aspartate => L-Aspartyl-tRNA(Asp). tRNA(Asp) + L-Aspartate + ATP <=> L-Aspartyl-tRNA(Asp) + Diphosphate + AMP (R05577, EC 6.1.1.12). Catalysed by aspartyl-tRNA synthetase: aspS (SGRAN_2969).
* L-Glutamate => L-Glutamyl-tRNA(Glu). tRNA(Glu) + L-Glutamate + ATP <=> L-Glutamyl-tRNA(Glu) + Diphosphate + AMP (R05578, EC 6.1.1.17). Catalysed by glutamyl-tRNA synthetase: gltX2 (SGRAN_0340), gltX1 (SGRAN_1942).
* L-Serine => L-Seryl-tRNA(Sec). ATP + L-Serine + tRNA(Sec) <=> AMP + Diphosphate + L-Seryl-tRNA(Sec) (R08218, EC 6.1.1.11). Catalysed by seryl-tRNA synthetase: serS.

[Other genes on the map]
* SGRAN_4005: tRNA-Glu [K14224]
* SGRAN_2716: tRNA-Phe [K14231]
* SGRAN_3105: tRNA-Trp [K14235]
* SGRAN_2598: tRNA-Tyr [K14236]
